CTP biosynthesis via de novo pathway in Filibacter tadaridae

Class: Pyrimidine metabolism. Proteins placed by automatic annotation (unreviewed entries).

Sub-pathway: UDP from UMP (UMPK route)
Step 1 of 1: UMP kinase (EC 2.7.4.22). Genes: pyrH (FILTAD_02278, A0A3P5X5F3)
  UMP + ATP = UDP + ADP [RHEA:24400]

Sub-pathway: CTP from UDP
Step 2 of 2: CTP synthase (glutamine hydrolyzing) (EC 6.3.4.2). Genes: pyrG (FILTAD_00337, A0A3P5WI97)
  UTP + L-glutamine + ATP + H2O = CTP + L-glutamate + ADP + phosphate + 2 H(+) [RHEA:26426]
  L-glutamine + H2O = L-glutamate + NH4(+) [RHEA:15889]
  UTP + NH4(+) + ATP = CTP + ADP + phosphate + 2 H(+) [RHEA:16597]
